L-valine biosynthesis in Gemmatimonas groenlandica

Class: Amino-acid biosynthesis. Proteins placed by automatic annotation (unreviewed entries).

Sub-pathway: L-valine from pyruvate
Step 3 of 4: dihydroxy-acid dehydratase (EC 4.2.1.9). Genes: ilvD (HKW67_11740, A0A6M4IQS9)
  (2R)-2,3-dihydroxy-3-methylbutanoate = 3-methyl-2-oxobutanoate + H2O [RHEA:24809]
  (2R,3R)-2,3-dihydroxy-3-methylpentanoate = (S)-3-methyl-2-oxopentanoate + H2O [RHEA:27694]
Step 4 of 4: branched-chain-amino-acid transaminase (EC 2.6.1.42). Genes: ilvE (HKW67_16790, A0A6M4ISA8)
  L-isoleucine + 2-oxoglutarate = (S)-3-methyl-2-oxopentanoate + L-glutamate [RHEA:24801]
  L-valine + 2-oxoglutarate = 3-methyl-2-oxobutanoate + L-glutamate [RHEA:24813]
  L-leucine + 2-oxoglutarate = 4-methyl-2-oxopentanoate + L-glutamate [RHEA:18321]
